Organism: Actinidia chinensis
Source: MapMan bin assignment (PLAZA 5.0)

Genes assigned to this bin (1):
- Actinidia34449

MapMan bin: Protein biosynthesis > organelle machinery > plastidial ribosome > large ribosomal subunit proteome > component psRPL4
Identifier: 17.7.2.1.4
Parent bin: Protein biosynthesis > organelle machinery > plastidial ribosome > large ribosomal subunit proteome
